Organism: Henningerozyma blattae CBS 6284. Proteins placed by automatic annotation (unreviewed entries).

Sub-pathway: 5-phospho-alpha-D-ribose 1-diphosphate from D-ribose 5-phosphate (route I)
Step 1 of 1: ribose-phosphate diphosphokinase (EC 2.7.6.1). Genes: TBLA0C02110 (TBLA_0C02110, I2H0X1), TBLA0D00610 (TBLA_0D00610, I2H2G6), TBLA0F00830 (TBLA_0F00830, I2H5H5), TBLA0G02320 (TBLA_0G02320, I2H720), TBLA0I01500 (TBLA_0I01500, I2H8V7), TBLA0I03110 (TBLA_0I03110, I2H9B4)
  D-ribose 5-phosphate + ATP = 5-phospho-alpha-D-ribose 1-diphosphate + AMP + H(+) [RHEA:15609]

Pathway: 5-phospho-alpha-D-ribose 1-diphosphate biosynthesis (metabolic intermediate biosynthesis) in Henningerozyma blattae CBS 6284.
